AGORA2 Enterococcus cecorum DSM 20682: Reactions with no subsystem
Organism: Enterococcus cecorum DSM 20682
10 reactions and 22 genes.

- ADP [cytosol] + 4 H+ [extracellular space] + phosphate [cytosol] => ATP [cytosol] + H2O [cytosol] + 3 H+ [cytosol]. ATP synthase (four protons for one ATP) (EC 3.6.3.14), encoded by (1121864.3.peg.1202 and 1121864.3.peg.1203 and 1121864.3.peg.1204 and 1121864.3.peg.1205 and 1121864.3.peg.1206 and 1121864.3.peg.1207 and 1121864.3.peg.1208 and 1121864.3.peg.1209) or (1121864.3.peg.943 and 1121864.3.peg.944 and 1121864.3.peg.945 and 1121864.3.peg.946 and 1121864.3.peg.947 and 1121864.3.peg.948 and 1121864.3.peg.949 and 1121864.3.peg.950). MetaNetX MNXR81785.
- 2 H+ [cytosol] + 0.5 O2 [cytosol] + Ubiquinol-8 [cytosol] => H2O [cytosol] + 2 H+ [extracellular space] + Ubiquinone-8 [cytosol]. cytochrome oxidase bd (ubiquinol-8: 2 protons) (EC 1.10.3.14), encoded by 1121864.4.171_19.peg or 1121864.4.172_17.peg. MetaNetX MNXR55178.
- 2 Fe2+ + H+ + NAD+ <=> 2 Fe3+ + NADH in the cytosol. Fe2 NAD oxidoreductase, encoded by g.29600.CDS.744. MetaNetX MNXR7459.
- 0.0079397 10-Formyltetrahydrofolate + 0.0079397 2-Demethylmenaquinone 8 + 0.0079397 5-Methyltetrahydrofolate + 0.0079397 acyl carrier protein + 0.0018061 Peptidoglycan polymer (n subunits) + 0.0079397 Adenosylcobalamin + 0.0018061 Anteisoheptadecanoyllipoteichoic acid (n=24), linked, unsubstituted + 0.0018061 Anteisoheptadecanoyllipoteichoic acid (n=24), linked, N-acetyl-D-glucosamine + 0.0018061 Anteisoheptadecanoyllipoteichoic acid (n=24), linked, D-alanine substituted + 0.0018061 Anteisoheptadecanoyllipoteichoic acid (n=24), linked, glucose substituted + 0.26756 L-alanine + 0.0079397 S-Adenosyl-L-methionine + 0.1934 L-arginine + 0.14833 L-asparagine + 0.14833 L-aspartate + 41.2914 ATP + 0.0079397 calcium(2+) + 0.0079397 Chloride + 0.0085871 cardiolipin (tetraoctadecanoyl, n-C18:0) + 0.0085871 cardiolipin (14-methyl-hexadecanoyl, anteiso-C17) + 0.0085871 cardiolipin (15-methyl-hexadecanoyl, iso-C17) + 0.0079397 CoA + 0.0079397 Co2+ + 0.026124 CTP + 0.0079397 Cu2+ + 0.056954 L-cysteine + 0.017071 dATP + 0.0098061 dCTP + 0.0098061 dGTP + DNA replication + 0.017071 dTTP + 0.0079397 FAD + 0.0079397 Fe2+ + 0.0079397 Fe3+ + 0.26101 L-glutamine + 0.26101 L-glutamate + 0.40933 Glycine + 0.0018061 glycerol teichoic acid (n=45), linked, unsubstituted + 0.0018061 glycerol teichoic acid (n=45), linked, D-ala substituted + 0.0018061 glycerol teichoic acid (n=45), linked, glucose substituted + 0.0079397 Reduced glutathione + 0.042403 GTP + 41.257 H+ + 0.081948 L-histidine + 0.0018061 Isoheptadecanoyllipoteichoic acid (n=24), linked, unsubstituted + 0.0018061 Isoheptadecanoyllipoteichoic acid (n=24), linked, N-acetyl-D-glucosamine + 0.0018061 Isoheptadecanoyllipoteichoic acid (n=24), linked, D-alanine substituted + 0.0018061 Isoheptadecanoyllipoteichoic acid (n=24), linked, glucose substituted + 0.27043 L-isoleucine + 0.0079397 potassium + 0.34746 L-leucine + 0.3237 L-lysine + 0.1135 L-methionine + 0.0079397 magnesium + 0.0079397 Mn2+ + 0.0079397 Menaquinone 8 + 0.0079397 NAD+ + 0.0079397 NADP+ + 0.0085871 phosphatidylethanolamine (dioctadecanoyl, n-C18:0) + 0.0085871 Phosphatidylethanolamine (14-methyl-hexadecanoyl, anteiso-C17) + 0.0085871 Phosphatidylethanolamine (15-methyl-hexadecanoyl, iso-C17) + 0.0085871 Phosphatidylglycerol (dioctadecanoyl, n-C18:0) + 0.0085871 Phosphatidylglycerol (14-methyl-hexadecanoyl, anteiso-C17) + 0.0085871 Phosphatidylglycerol (15-methyl-hexadecanoyl, iso-C17) + 0.17619 L-phenylalanine + 0.0079397 Protoheme + 0.16103 L-proline + Protein biosynthesis + 0.0079397 Putrescine + 0.0079397 Pyridoxal 5-phosphate + 0.0079397 Ubiquinone-8 + 0.0079397 Riboflavin + RNA transcription + 0.21675 L-serine + 0.0079397 Siroheme + 0.0079397 sulfate + 0.0079397 Spermidine + 0.0018061 Stearoyllipoteichoic acid (n=24), linked, unsubstituted + 0.0018061 Stearoyllipoteichoic acid (n=24), linked, N-acetyl-D-glucosamine + 0.0018061 Stearoyllipoteichoic acid (n=24), linked, D-alanine substituted + 0.0018061 Stearoyllipoteichoic acid (n=24), linked, glucose substituted + 0.0018061 minor teichoic acid (acetylgalactosamine glucose phosphate, n=30) + 0.0079397 5,6,7,8-Tetrahydrofolate + 0.0079397 Thiamine diphosphate + 0.18684 L-threonine + 0.054496 L-tryptophan + 0.11104 L-tyrosine + 0.0018061 Undecaprenyl diphosphate + 0.001806 UDP-D-glucuronate + 0.028225 UTP + 0.30772 L-valine + 0.0079397 Zinc => 0.0072242 Peptidoglycan polymer (n-1 subunits) + 41.257 ADP + 0.0079397 apoprotein + Produced biomass + 0.0079397 Cobinamide + 0.0079397 5,6-Dimethylbenzimidazole + 45.354 H2O + 41.2491 phosphate + 0.1849 Diphosphate in the cytosol. biomass079, no gene assigned.
- H+ + NADH + Riboflavin => NAD+ + Reduced riboflavin in the cytosol. flavin reductase (NAD) (EC 1.5.1.36, 1.5.1.41), encoded by g.29600.CDS.491. MetaNetX MNXR82867.
- Hydrogen [cytosol] + 2 H+ [cytosol] + Ubiquinone-8 [cytosol] => 2 H+ [extracellular space] + Ubiquinol-8 [cytosol]. hydrogenase (ubiquinone-8: 2 protons) (EC 1.12.99.6), encoded by unknown genes and g.29600.CDS.768 and unknown genes. MetaNetX MNXR69266.
- H+ + NADH + Ubiquinone-8 => NAD+ + Ubiquinol-8 in the cytosol. NADH dehydrogenase (ubiquinone-8 ) (EC 1.6.5.3), encoded by g.29600.CDS.1123. MetaNetX MNXR83430.
- 2-Demethylmenaquinone 8 + H+ + NADH => 2-Demethylmenaquinol 8 + NAD+ in the cytosol. NADH dehydrogenase (demethylmenaquinone-8 & 0 protons) (EC 1.6.5.3), encoded by g.29600.CDS.1123. MetaNetX MNXR26765.
- 2 H+ [cytosol] + Menaquinol 8 [cytosol] + 0.5 O2 [cytosol] => H2O [cytosol] + 2 H+ [extracellular space] + Menaquinone 8 [cytosol]. cytochrome oxidase bd (menaquinol-8: 2 protons) (EC 1.10.3.12), encoded by 1121864.4.171_19.peg or 1121864.4.172_17.peg. MetaNetX MNXR68616.
- H+ + Menaquinone 8 + NADH => Menaquinol 8 + NAD+ in the cytosol. NADH dehydrogenase (menaquinone-8 & 0 protons) (EC 1.6.5.3), encoded by g.29600.CDS.1123. MetaNetX MNXR83428.